Organism: Setaria viridis
Source: PlantRegMap
Method: promoter motif matches that lie in conserved elements or pass the FunTFBS conservation filter

Targets with a functional binding site (FunTFBS) (40):
Sevir.4G148800, Sevir.9G440200, Sevir.9G459800, Sevir.3G077000, Sevir.8G211700, Sevir.4G105800, Sevir.9G373700, Sevir.5G282700, Sevir.4G166300, Sevir.7G036200, Sevir.5G043400, Sevir.9G093600, Sevir.5G306800, Sevir.6G019300, Sevir.1G341100, Sevir.1G069000, Sevir.9G093500, Sevir.5G138500, Sevir.4G243800, Sevir.5G273000, Sevir.5G224000, Sevir.9G053600, Sevir.4G108100, Sevir.5G126600, Sevir.5G213100,
Sevir.5G218100, Sevir.9G082900, Sevir.9G269400, Sevir.2G188400, Sevir.9G353600, Sevir.2G348300, Sevir.3G018200, Sevir.2G197200, Sevir.3G278200, Sevir.9G456400, Sevir.2G431200, Sevir.8G233500, Sevir.5G458000, Sevir.6G033300, Sevir.1G312200

Targets with a motif in a conserved element (74):
Sevir.1G087200, Sevir.1G112400, Sevir.1G188400, Sevir.1G204400, Sevir.1G207900, Sevir.1G212600, Sevir.1G222600, Sevir.1G228300, Sevir.1G261000, Sevir.2G109600, Sevir.2G227000, Sevir.2G230300, Sevir.2G268300, Sevir.2G282000, Sevir.2G327100, Sevir.2G346300, Sevir.2G411500, Sevir.3G007300, Sevir.3G040600, Sevir.3G051300, Sevir.3G084600, Sevir.3G095700, Sevir.3G190500, Sevir.3G304700, Sevir.3G349900,
Sevir.3G352500, Sevir.3G359700, Sevir.3G360000, Sevir.3G368600, Sevir.4G026800, Sevir.4G138100, Sevir.4G143900, Sevir.4G196100, Sevir.5G058200, Sevir.5G110300, Sevir.5G116300, Sevir.5G121300, Sevir.5G141400, Sevir.5G241400, Sevir.5G263000, Sevir.5G408300, Sevir.5G421100, Sevir.6G103300, Sevir.6G103400, Sevir.6G116600, Sevir.6G133000, Sevir.6G159300, Sevir.6G197300, Sevir.6G229100, Sevir.7G009400,
Sevir.7G111900, Sevir.7G128800, Sevir.7G157300, Sevir.7G196900, Sevir.7G197100, Sevir.7G231200, Sevir.7G246900, Sevir.7G247400, Sevir.8G037200, Sevir.8G113000, Sevir.9G078500, Sevir.9G080000, Sevir.9G080100, Sevir.9G080800, Sevir.9G080900, Sevir.9G087100, Sevir.9G192300, Sevir.9G338800, Sevir.9G354200, Sevir.9G377800, Sevir.9G445000, Sevir.9G536100, Sevir.9G540200, Sevir.9G579900

Regulon: Sevir.9G422900 targets
